Glycine biosynthesis in Ancylomarina longa

Class: Amino-acid biosynthesis. Proteins placed by automatic annotation (unreviewed entries).

Sub-pathway: glycine from L-serine
Step 1 of 1: glycine hydroxymethyltransferase (EC 2.1.2.1). Genes: glyA (DLK05_10720, A0A434AU25)
  (6R)-5,10-methylene-5,6,7,8-tetrahydrofolate + glycine + H2O = (6S)-5,6,7,8-tetrahydrofolate + L-serine [RHEA:15481]
